Pathway: Caprolactam degradation - Mycolicibacterium sarraceniae
KEGG pathway msar00930
Organism: Mycolicibacterium sarraceniae (Prokaryotes > Bacteria > Actinomycetota > Mycolicibacterium)
Genes are placed on KEGG's reference pathway by orthology. The organism may not use every step.
Class: Metabolism > Xenobiotics biodegradation and metabolism

## Reactions
Cyclohexanone => epsilon-Caprolactone. Cyclohexanone + Oxygen + NADPH + H+ <=> epsilon-Caprolactone + NADP+ + H2O (R02231, EC 1.14.13.22). Catalysed by cyclohexanone monooxygenase: MSAR_38400.
Adipyl-CoA => 5-Carboxy-2-pentenoyl-CoA. Adipyl-CoA + FAD <=> 5-Carboxy-2-pentenoyl-CoA + FADH2 (R06943, EC 1.3.99.-). Catalysed by acyl-CoA dehydrogenase: MSAR_09220.
5-Carboxy-2-pentenoyl-CoA => (3S)-3-Hydroxyadipyl-CoA. 5-Carboxy-2-pentenoyl-CoA + H2O <=> (3S)-3-Hydroxyadipyl-CoA (R06942, EC 4.2.1.17). Catalysed by enoyl-CoA hydratase: echA17 (MSAR_00490), echA8 (MSAR_26540), MSAR_44060, MSAR_47540; 3-hydroxyacyl-CoA dehydrogenase / enoyl-CoA hydratase / 3-hydroxybutyryl-CoA epimerase: fadB (MSAR_08930).
(3S)-3-Hydroxyadipyl-CoA => 3-Oxoadipyl-CoA. (3S)-3-Hydroxyadipyl-CoA + NAD+ <=> 3-Oxoadipyl-CoA + NADH + H+ (R06941, EC 1.1.1.35). Catalysed by 3-hydroxyacyl-CoA dehydrogenase / enoyl-CoA hydratase / 3-hydroxybutyryl-CoA epimerase: fadB.
Cyclohexane => Cyclohexanol. Cyclohexane + Oxygen + NADH + H+ <=> Cyclohexanol + NAD+ + H2O (R06945, EC 1.14.15.3). Catalysed by alkane 1-monooxygenase: alkB (MSAR_04140).
